Pyrimidine metabolism - Eubacterium siraeum V10Sc8a
KEGG pathway esr00240
Organism: Eubacterium siraeum V10Sc8a (Prokaryotes > Bacteria > Clostridia > unclassified Oscillospiraceae)
The steps and any description are KEGG's general ones. This genome's genes are matched to them by orthology.
Class: Metabolism > Nucleotide metabolism

Pyrimidine degradation, uracil => beta-alanine, thymine => 3-aminoisobutanoate (module M00046, partly present):
1) Uracil <=> 5,6-Dihydrouracil. 5,6-Dihydrouracil + NAD+ <=> Uracil + NADH + H+ (R00977, EC 1.3.1.1). Catalysed by dihydropyrimidine dehydrogenase (NAD+) subunit PreA: ES1_26140.
2) 5,6-Dihydrouracil <=> 3-Ureidopropionate. 5,6-Dihydrouracil + H2O <=> 3-Ureidopropionate (R02269, EC 3.5.2.2). Catalysed by dihydropyrimidinase: ES1_26130.
3) 3-Ureidopropionate => beta-Alanine. 3-Ureidopropionate + H2O <=> beta-Alanine + CO2 + Ammonia (R00905, EC 3.5.1.6). Catalysed by beta-ureidopropionase / N-carbamoyl-L-amino-acid hydrolase: ES1_25610.
4) New starting compound: Thymine <=> (R)-5,6-Dihydrothymine. (R)-5,6-Dihydrothymine + NAD+ <=> Thymine + NADH + H+ (R11026, EC 1.3.1.1). Catalysed by dihydropyrimidine dehydrogenase (NAD+) subunit PreA: ES1_26140.
5) (R)-5,6-Dihydrothymine <=> (R)-3-Ureidoisobutyrate. (R)-5,6-Dihydrothymine + H2O <=> (R)-3-Ureidoisobutyrate (R03055, EC 3.5.2.2). Catalysed by dihydropyrimidinase: ES1_26130.
6) (R)-3-Ureidoisobutyrate => (R)-3-Amino-2-methylpropanoate. (R)-3-Ureidoisobutyrate + H2O <=> (R)-3-Amino-2-methylpropanoate + CO2 + Ammonia (R04666, EC 3.5.1.6). Catalysed by beta-ureidopropionase / N-carbamoyl-L-amino-acid hydrolase: ES1_25610.

De novo pyrimidine biosynthesis, glutamine (+ PRPP) => UMP (module M00051, partly present):
1) L-Glutamine => Carbamoyl phosphate. 2 ATP + L-Glutamine + HCO3- + H2O <=> 2 ADP + Orthophosphate + L-Glutamate + Carbamoyl phosphate (R00575, EC 6.3.5.5). Catalysed by carbamoyl-phosphate synthase large subunit: ES1_01860, ES1_13440, ES1_14610; carbamoyl-phosphate synthase small subunit: ES1_01870.
2) Carbamoyl phosphate => N-Carbamoyl-L-aspartate. Carbamoyl phosphate + L-Aspartate <=> Orthophosphate + N-Carbamoyl-L-aspartate (R01397, EC 2.1.3.2). Catalysed by aspartate carbamoyltransferase catalytic subunit: ES1_03480.
3) N-Carbamoyl-L-aspartate <=> (S)-Dihydroorotate. Reaction R01993. No gene is listed for this step.
4) (S)-Dihydroorotate <=> Orotate. (S)-Dihydroorotate + NAD+ <=> Orotate + H+ + NADH (R01869, EC 1.3.1.14). Catalysed by dihydroorotate dehydrogenase electron transfer subunit: ES1_01840; dihydroorotate dehydrogenase (NAD+) catalytic subunit: ES1_01830.
5) Orotate + 5-Phospho-alpha-D-ribose 1-diphosphate <=> Orotidine 5'-phosphate. Orotidine 5'-phosphate + Diphosphate <=> Orotate + 5-Phospho-alpha-D-ribose 1-diphosphate (R01870, EC 2.4.2.10). Catalysed by orotate phosphoribosyltransferase: ES1_15860.
6) Orotidine 5'-phosphate => UMP. Orotidine 5'-phosphate <=> UMP + CO2 (R00965, EC 4.1.1.23). Catalysed by orotidine-5'-phosphate decarboxylase: ES1_01880.

Pyrimidine ribonucleotide biosynthesis, UMP => UDP/UTP,CDP/CTP (module M00052, partly present):
1) UMP <=> UDP. ATP + UMP <=> ADP + UDP (R00158, EC 2.7.4.22). Catalysed by uridylate kinase: ES1_22130.
2) UDP <=> UTP. Reaction R00156. No gene is listed for this step.
3) UTP => CTP. ATP + UTP + Ammonia <=> ADP + Orthophosphate + CTP (R00571, EC 6.3.4.2). Catalysed by CTP synthase: ES1_03000. Alternatively: ATP + UTP + L-Glutamine + H2O <=> ADP + Orthophosphate + CTP + L-Glutamate (R00573, EC 6.3.4.2). Catalysed by CTP synthase: ES1_03000.
4) CTP <=> CDP. Reaction R00570. No gene is listed for this step.

Pyrimidine deoxyribonucleotide biosynthesis, UDP => dTTP (module M00938, partly present):
1) UDP => dUDP. Reaction R02018. No gene is listed for this step.
2) dUDP <=> dUTP. Reaction R02331. No gene is listed for this step.
3) dUTP => dUMP. dUTP + H2O <=> dUMP + Diphosphate (R02100, EC 3.6.1.23). Catalysed by dUTP diphosphatase: ES1_17100.
4) dUMP => dTMP. dUMP + 5,10-Methylenetetrahydrofolate <=> Dihydrofolate + dTMP (R02101, EC 2.1.1.45). Catalysed by thymidylate synthase: ES1_08120.
5) dTMP => dTDP. ATP + dTMP <=> ADP + dTDP (R02094, EC 2.7.4.9). Catalysed by dTMP kinase: ES1_15540.
6) dTDP <=> dTTP. Reaction R02093. No gene is listed for this step.

Further reactions:
- Uracil => UMP. UMP + Diphosphate <=> Uracil + 5-Phospho-alpha-D-ribose 1-diphosphate (R00966, EC 2.4.2.9). Catalysed by uracil phosphoribosyltransferase: ES1_04360.
- Uridine => UMP. ATP + Uridine <=> ADP + UMP (R00964, EC 2.7.1.48). Catalysed by uridine kinase: ES1_08270.
- Uridine => UMP. UTP + Uridine <=> UDP + UMP (R00967). Catalysed by uridine kinase: ES1_08270.
- Uridine => UMP. GTP + Uridine <=> GDP + UMP (R00968, EC 2.7.1.48). Catalysed by uridine kinase: ES1_08270.
- Uridine => UMP. ITP + Uridine <=> IDP + UMP (R00970). Catalysed by uridine kinase: ES1_08270.
- Uridine <=> Uracil. Uridine + Orthophosphate <=> Uracil + alpha-D-Ribose 1-phosphate (R01876, EC 2.4.2.3). Catalysed by uridine phosphorylase: ES1_22270.
- Uridine => UMP. dGTP + Uridine <=> dGDP + UMP (R01880). Catalysed by uridine kinase: ES1_08270.
- Uridine => UMP. dTTP + Uridine <=> dTDP + UMP (R02097). Catalysed by uridine kinase: ES1_08270.
- Uridine => UMP. dCTP + Uridine <=> dCDP + UMP (R02327). Catalysed by uridine kinase: ES1_08270.
- Uridine => UMP. dUTP + Uridine <=> dUDP + UMP (R02332). Catalysed by uridine kinase: ES1_08270.
- dUMP => dUDP. ATP + dUMP <=> ADP + dUDP (R02098, EC 2.7.4.9). Catalysed by dTMP kinase: ES1_15540.
- Deoxyuridine <=> Uracil. Deoxyuridine + Orthophosphate <=> Uracil + 2-Deoxy-D-ribose 1-phosphate (R02484, EC 2.4.2.3). Catalysed by uridine phosphorylase: ES1_22270.
- dTTP => dTMP. dTTP + H2O <=> dTMP + Diphosphate (R11323, EC 3.6.1.-). Catalysed by nucleoside triphosphate pyrophosphatase: ES1_19620.
- UTP => UMP. UTP + H2O <=> UMP + Diphosphate (R00662, EC 3.6.1.-). Catalysed by nucleoside triphosphate pyrophosphatase: ES1_19620.
- UTP => dUTP. UTP + Formate <=> dUTP + CO2 + H2O (R11635, EC 1.1.98.6). Catalysed by ribonucleoside-triphosphate reductase (formate): ES1_18890.
- CTP => CMP. CTP + H2O <=> CMP + Diphosphate (R00515, EC 3.6.1.-). Catalysed by nucleoside triphosphate pyrophosphatase: ES1_19620.
- Cytidine => CMP. ATP + Cytidine <=> ADP + CMP (R00513, EC 2.7.1.48). Catalysed by uridine kinase: ES1_08270.
- Cytidine => CMP. UTP + Cytidine <=> UDP + CMP (R00516). Catalysed by uridine kinase: ES1_08270.
- CMP <=> CDP. ATP + CMP <=> ADP + CDP (R00512, EC 2.7.4.25). Catalysed by CMP/dCMP kinase: ES1_07690.
- dCMP => dUMP. dCMP + H2O <=> dUMP + Ammonia (R01663, EC 3.5.4.12). Catalysed by dCMP deaminase: ES1_03690.
- dCMP <=> dCDP. ATP + dCMP <=> ADP + dCDP (R01665, EC 2.7.4.25). Catalysed by CMP/dCMP kinase: ES1_07690.
- Cytidine => CMP. GTP + Cytidine <=> GDP + CMP (R00517, EC 2.7.1.48). Catalysed by uridine kinase: ES1_08270.
- Cytidine => CMP. dATP + Cytidine <=> dADP + CMP (R01548). Catalysed by uridine kinase: ES1_08270.
- Cytidine => CMP. dGTP + Cytidine <=> dGDP + CMP (R02091). Catalysed by uridine kinase: ES1_08270.
- Cytidine => CMP. dCTP + Cytidine <=> dCDP + CMP (R02371). Catalysed by uridine kinase: ES1_08270.
- Cytidine => CMP. dUTP + Cytidine <=> dUDP + CMP (R02372). Catalysed by uridine kinase: ES1_08270.
- CTP => dCTP. CTP + Formate <=> dCTP + CO2 + H2O (R11636, EC 1.1.98.6). Catalysed by ribonucleoside-triphosphate reductase (formate): ES1_18890.
